MapMan bin: Vesicle trafficking > ER export trafficking > Coat protein II (COPII) coatomer machinery > coat protein recruiting
Species: Cenchrus purpureus
Database: MapMan bin assignment (PLAZA 5.0)
Identifier: 22.1.1.2
Parent bin: Vesicle trafficking > ER export trafficking > Coat protein II (COPII) coatomer machinery
Child terms with annotated genes: Vesicle trafficking > ER export trafficking > Coat protein II (COPII) coatomer machinery > coat protein recruiting > small GTPase (Sar1) (9); Vesicle trafficking > ER export trafficking > Coat protein II (COPII) coatomer machinery > coat protein recruiting > guanyl-nucleotide exchange factor (Sec12) (3); Vesicle trafficking > ER export trafficking > Coat protein II (COPII) coatomer machinery > coat protein recruiting > Sar1-GTPase-regulating protein (Sec16) (5)

Vesicle trafficking > ER export trafficking > Coat protein II (COPII) coatomer machinery > coat protein recruiting > small GTPase (Sar1) (9):
- GWHGAORA014112
- GWHGAORA035070
- GWHGAORA035145
- GWHGAORA011676
- GWHGAORA042247
- GWHGAORA033150
- GWHGAORA064285
- GWHGAORA042350
- GWHGAORA041814

Vesicle trafficking > ER export trafficking > Coat protein II (COPII) coatomer machinery > coat protein recruiting > guanyl-nucleotide exchange factor (Sec12) (3):
GWHGAORA001278, GWHGAORA001308, GWHGAORA043385

Vesicle trafficking > ER export trafficking > Coat protein II (COPII) coatomer machinery > coat protein recruiting > Sar1-GTPase-regulating protein (Sec16) (5):
GWHGAORA053973, GWHGAORA014843, GWHGAORA053962, GWHGAORA017713, GWHGAORA057921
